# Nicotinate and nicotinamide metabolism - Candidatus Steffania adelgidicola
KEGG pathway sade00760
Organism: Candidatus Steffania adelgidicola (Prokaryotes > Bacteria > other Gammaproteobacteria > Steffania)
The steps and any description are KEGG's general ones. This genome's genes are matched to them by orthology.
Only part of this genome's gene assignments is listed here.
Class: Metabolism > Metabolism of cofactors and vitamins

Reactions:
* Nicotinate D-ribonucleotide <=> Deamino-NAD+. ATP + Nicotinate D-ribonucleotide <=> Diphosphate + Deamino-NAD+ (R03005, EC 2.7.7.18). Catalysed by nicotinate-nucleotide adenylyltransferase: nadD (GFK82_00505).
* Deamino-NAD+ => NAD+. ATP + Deamino-NAD+ + Ammonia <=> AMP + Diphosphate + NAD+ (R00189, EC 6.3.1.5). Catalysed by NAD+ synthase: nadE (GFK82_00235).
* Nicotinate D-ribonucleotide => Nicotinate D-ribonucleoside. Nicotinate D-ribonucleotide + H2O <=> Nicotinate D-ribonucleoside + Orthophosphate (R03346, EC 3.1.3.5). Catalysed by 5'/3'-nucleotidase: surE (GFK82_00191).
* Nicotinate D-ribonucleoside <=> Nicotinate. Nicotinate D-ribonucleoside + Orthophosphate <=> Nicotinate + alpha-D-Ribose 1-phosphate + H+ (R02295, EC 2.4.2.1). Catalysed by purine-nucleoside phosphorylase: deoD (GFK82_00205).
* Nicotinamide D-ribonucleotide <=> NAD+. ATP + Nicotinamide D-ribonucleotide <=> Diphosphate + NAD+ (R00137, EC 2.7.7.18). Catalysed by nicotinate-nucleotide adenylyltransferase: nadD.
* NAD+ => NADP+. ATP + NAD+ <=> ADP + NADP+ (R00104, EC 2.7.1.23). Catalysed by NAD+ kinase: nadK (GFK82_00178).
* Nicotinamide D-ribonucleotide => Nicotinate D-ribonucleotide. Nicotinamide D-ribonucleotide + H2O <=> Nicotinate D-ribonucleotide + Ammonia (R02322, EC 3.5.1.42). Catalysed by nicotinamide-nucleotide amidase: pncC (GFK82_00495).
* Nicotinamide D-ribonucleotide => Nicotinamide-beta-riboside. Nicotinamide D-ribonucleotide + H2O <=> Nicotinamide-beta-riboside + Orthophosphate (R02323, EC 3.1.3.5). Catalysed by 5'/3'-nucleotidase: surE.
* Nicotinamide-beta-riboside <=> Nicotinamide. Nicotinamide-beta-riboside + Orthophosphate <=> Nicotinamide + alpha-D-Ribose 1-phosphate (R02294, EC 2.4.2.1). Catalysed by purine-nucleoside phosphorylase: deoD.
